Protoporphyrin-IX biosynthesis in Legionella shakespearei DSM 23087

Class: Porphyrin-containing compound metabolism. Proteins placed by automatic annotation (unreviewed entries).

Sub-pathway: 5-aminolevulinate from L-glutamyl-tRNA(Glu)
Step 1 of 2: glutamyl-tRNA reductase (EC 1.2.1.70). Genes: hemA (Lsha_2663, A0A0W0YK56), hemA (Lsha_1075, A0A0W0YZT6)
  (S)-4-amino-5-oxopentanoate + tRNA(Glu) + NADP(+) = L-glutamyl-tRNA(Glu) + NADPH + H(+) [RHEA:12344]
Step 2 of 2: glutamate-1-semialdehyde 2,1-aminomutase (EC 5.4.3.8). Genes: hemL (Lsha_0902, A0A0W0Z0T7)
  (S)-4-amino-5-oxopentanoate = 5-aminolevulinate [RHEA:14265]

Sub-pathway: coproporphyrinogen-III from 5-aminolevulinate
Step 1 of 4: porphobilinogen synthase (EC 4.2.1.24). Genes: hemB (Lsha_0413, A0A0W0Z7H4)
  2 5-aminolevulinate = porphobilinogen + 2 H2O + H(+) [RHEA:24064]
Step 2 of 4: hydroxymethylbilane synthase (EC 2.5.1.61). Genes: hemC (Lsha_1691, A0A0W0YST3)
  4 porphobilinogen + H2O = hydroxymethylbilane + 4 NH4(+) [RHEA:13185]
Step 3 of 4: uroporphyrinogen-III synthase (EC 4.2.1.75). Genes: hemD (Lsha_1690, A0A0W0YSY2)
  hydroxymethylbilane = uroporphyrinogen III + H2O [RHEA:18965]
Step 4 of 4: uroporphyrinogen decarboxylase (EC 4.1.1.37). Genes: hemE (Lsha_0083, A0A0W0ZB79)
  uroporphyrinogen III + 4 H(+) = coproporphyrinogen III + 4 CO2 [RHEA:19865]

Sub-pathway: protoporphyrinogen-IX from coproporphyrinogen-III (O2 route)
Step 1 of 1: coproporphyrinogen oxidase (EC 1.3.3.3). Genes: hemF (Lsha_1661, A0A0W0YSV2)
  coproporphyrinogen III + O2 + 2 H(+) = protoporphyrinogen IX + 2 CO2 + 2 H2O [RHEA:18257]

Sub-pathway: protoporphyrin-IX from protoporphyrinogen-IX
Step 1 of 1. Genes: Lsha_0904 (A0A0W0Z0T3)
  protoporphyrinogen IX + 3 A = protoporphyrin IX + 3 AH2 [RHEA:62000]
